Protein glycosylation in Rhizopogon vesiculosus

Class: Protein modification. Proteins placed by automatic annotation (unreviewed entries).

Member: UDP-N-acetylglucosamine--dolichyl-phosphate N-acetylglucosaminephosphotransferase (EC 2.7.8.15). Genes: AZE42_03631 (A0A1J8QA29)
  a di-trans,poly-cis-dolichyl phosphate + UDP-N-acetyl-alpha-D-glucosamine = an N-acetyl-alpha-D-glucosaminyl-diphospho-di-trans,poly-cis-dolichol + UMP [RHEA:13289]
Member: dolichyldiphosphatase (EC 3.6.1.43). Genes: AZE42_12058 (A0A1J8Q4U7)
  a di-trans,poly-cis-dolichyl diphosphate + H2O = a di-trans,poly-cis-dolichyl phosphate + phosphate + H(+) [RHEA:14385]
Member: dolichyl-phosphate-mannose--protein mannosyltransferase (EC 2.4.1.109). Genes: AZE42_04320 (A0A1J8Q0A9)
  a di-trans,poly-cis-dolichyl beta-D-mannosyl phosphate + L-seryl-[protein] = 3-O-(alpha-D-mannosyl)-L-seryl-[protein] + a di-trans,poly-cis-dolichyl phosphate + H(+) [RHEA:17377]
  a di-trans,poly-cis-dolichyl beta-D-mannosyl phosphate + L-threonyl-[protein] = 3-O-(alpha-D-mannosyl)-L-threonyl-[protein] + a di-trans,poly-cis-dolichyl phosphate + H(+) [RHEA:53396]
Member: dolichyl-phosphate beta-D-mannosyltransferase (EC 2.4.1.83). Genes: AZE42_03311 (A0A1J8QTK9)
  a di-trans,poly-cis-dolichyl phosphate + GDP-alpha-D-mannose = a di-trans,poly-cis-dolichyl beta-D-mannosyl phosphate + GDP [RHEA:21184]
Member: dolichyl-diphosphooligosaccharide--protein glycotransferase (EC 2.4.99.18). Genes: AZE42_07421 (A0A1J8Q740)
  a di-trans,poly-cis-dolichyl diphosphooligosaccharide + L-asparaginyl-[protein] = N(4)-(oligosaccharide-(1->4)-N-acetyl-beta-D-glucosaminyl-(1->4)-N-acetyl-beta-D-glucosaminyl)-L-asparaginyl-[protein] + a di-trans,poly-cis-dolichyl diphosphate + H(+) [RHEA:22980]
Member: GDP-Man:Man2GlcNAc2-PP-dolichol alpha-1,6-mannosyltransferase (EC 2.4.1.257); GDP-Man:Man1GlcNAc2-PP-dolichol alpha-1,3-mannosyltransferase (EC 2.4.1.132). Genes: AZE42_07028 (A0A1J8QE00)
  an alpha-D-Man-(1->3)-beta-D-Man-(1->4)-beta-D-GlcNAc-(1->4)-alpha-D-GlcNAc-diphospho-di-trans,poly-cis-dolichol + GDP-alpha-D-mannose = an alpha-D-Man-(1->3)-[alpha-D-Man-(1->6)]-beta-D-Man-(1->4)-beta-D-GlcNAc-(1->4)-alpha-D-GlcNAc-diphospho-di-trans,poly-cis-dolichol + GDP + H(+) [RHEA:29519]
  a beta-D-Man-(1->4)-beta-D-GlcNAc-(1->4)-alpha-D-GlcNAc-diphospho-di-trans,poly-cis-dolichol + GDP-alpha-D-mannose = an alpha-D-Man-(1->3)-beta-D-Man-(1->4)-beta-D-GlcNAc-(1->4)-alpha-D-GlcNAc-diphospho-di-trans,poly-cis-dolichol + GDP + H(+) [RHEA:29515]
Member: dolichyl-P-Man:Man5GlcNAc2-PP-dolichol alpha-1,3-mannosyltransferase (EC 2.4.1.258). Genes: AZE42_04657 (A0A1J8PP71)
  an alpha-D-Man-(1->2)-alpha-D-Man-(1->2)-alpha-D-Man-(1->3)-[alpha-D-Man-(1->6)]-beta-D-Man-(1->4)-beta-D-GlcNAc-(1->4)-alpha-D-GlcNAc-diphospho-di-trans,poly-cis-dolichol + a di-trans,poly-cis-dolichyl beta-D-mannosyl phosphate = an alpha-D-Man-(1->2)-alpha-D-Man-(1->2)-alpha-D-Man-(1->3)-[alpha-D-Man-(1->3)-alpha-D-Man-(1->6)]-beta-D-Man-(1->4)-beta-D-GlcNAc-(1->4)-alpha-D-GlcNAc-diphospho-di-trans,poly-cis-dolichol + a di-trans,poly-cis-dolichyl phosphate + H(+) [RHEA:29527]
Member: dolichyl-P-Man:Man7GlcNAc2-PP-dolichol alpha-1,6-mannosyltransferase (EC 2.4.1.260). Genes: AZE42_02833 (A0A1J8PGX7)
  an alpha-D-Man-(1->2)-alpha-D-Man-(1->2)-alpha-D-Man-(1->3)-[alpha-D-Man-(1->2)-alpha-D-Man-(1->3)-alpha-D-Man-(1->6)]-beta-D-Man-(1->4)-beta-D-GlcNAc-(1->4)-alpha-D-GlcNAc-diphospho-di-trans,poly-cis-dolichol + a di-trans,poly-cis-dolichyl beta-D-mannosyl phosphate = an alpha-D-Man-(1->2)-alpha-D-Man-(1->2)-alpha-D-Man-(1->3)-[alpha-D-Man-(1->2)-alpha-D-Man-(1->3)-[alpha-D-Man-(1->6)]-alpha-D-Man-(1->6)]-beta-D-Man-(1->4)-beta-D-GlcNAc-(1->4)-alpha-D-GlcNAc-diphospho-di-trans,poly-cis-dolichol + a di-trans,poly-cis-dolichyl phosphate + H(+) [RHEA:29535]
Member: dolichyl-P-Glc:Glc1Man9GlcNAc2-PP-dolichol alpha-1,3-glucosyltransferase (EC 2.4.1.265). Genes: AZE42_00561 (A0A1J8QU61)
  an alpha-D-Glc-(1->3)-alpha-D-Man-(1->2)-alpha-D-Man-(1->2)-alpha-D-Man-(1->3)-[alpha-D-Man-(1->2)-alpha-D-Man-(1->3)-[alpha-D-Man-(1->2)-alpha-D-Man-(1->6)]-alpha-D-Man-(1->6)]-beta-D-Man-(1->4)-beta-D-GlcNAc-(1->4)-alpha-D-GlcNAc-diphospho-di-trans,poly-cis-dolichol + a di-trans,poly-cis-dolichyl beta-D-glucosyl phosphate = an alpha-D-Glc-(1->3)-alpha-D-Glc-(1->3)-alpha-D-Man-(1->2)-alpha-D-Man-(1->2)-alpha-D-Man-(1->3)-[alpha-D-Man-(1->2)-alpha-D-Man-(1->3)-[alpha-D-Man-(1->2)-alpha-D-Man-(1->6)]-alpha-D-Man-(1->6)]-beta-D-Man-(1->4)-beta-D-GlcNAc-(1->4)-alpha-D-GlcNAc-diphospho-di-trans,poly-cis-dolichol + a di-trans,poly-cis-dolichyl phosphate + H(+) [RHEA:31307]
Member: ditrans,polycis-polyprenyl diphosphate synthase [(2E,6E)-farnesyl diphosphate specific] (EC 2.5.1.87). Genes: AZE42_00157 (A0A1J8Q3J8)
  n isopentenyl diphosphate + (2E,6E)-farnesyl diphosphate = a di-trans,poly-cis-polyprenyl diphosphate + n diphosphate [RHEA:53008]
Member: dolichyl-phosphate-mannose--protein mannosyltransferase (EC 2.4.1.109). Genes: AZE42_05768 (A0A1J8QHJ4), AZE42_05022 (A0A1J8QUY7)
  a di-trans,poly-cis-dolichyl beta-D-mannosyl phosphate + L-threonyl-[protein] = 3-O-(alpha-D-mannosyl)-L-threonyl-[protein] + a di-trans,poly-cis-dolichyl phosphate + H(+) [RHEA:53396]
  a di-trans,poly-cis-dolichyl beta-D-mannosyl phosphate + L-seryl-[protein] = 3-O-(alpha-D-mannosyl)-L-seryl-[protein] + a di-trans,poly-cis-dolichyl phosphate + H(+) [RHEA:17377]
Other members. Genes: AZE42_00389 (A0A1J8QDD3), AZE42_01876 (A0A1J8QE60), AZE42_05587 (A0A1J8QIW8), AZE42_03138 (A0A1J8QMD0), AZE42_09557 (A0A1J8QWI8), AZE42_08884 (A0A1J8QXJ5), AZE42_02164 (A0A1J8R060), AZE42_08625 (A0A1J8RBS6), AZE42_09396 (A0A1J8RBW0)
